One subsystem of Path2Models BMID000000140937, a genome-scale metabolic model of Phaeosphaeria nodorum (strain SN15 / ATCC MYA-4574 / FGSC 10173): 3 reactions and 6 genes.
The model assigns no subsystems; reactions are grouped by the KEGG pathway of their KEGG reaction, so a group may be only a fragment of its pathway. Arrows are two-way because the pipeline did not curate directions.

1. L-Glutamine amidohydrolase, EC 1.4.1.13, 1.4.7.1, 3.5.1.2, 3.5.1.38, 4.3.3.6, 6.3.5.4, 6.3.5.5
   H2O + L-glutamine zwitterion <-> NH4(+) + L-glutamate  (intracellular)
   Genes: SNOG_07840 or SNOG_14379

2. L-glutamate:NAD+ oxidoreductase (deaminating), EC 1.4.1.2, 1.4.1.3, 1.4.1.4
   H2O + NAD(+) + L-glutamate <-> H(+) + NADH(2-) + NH4(+) + 2-oxoglutarate  (intracellular)
   Genes: SNOG_09723 or SNOG_05229 or SNOG_05230 or SNOG_01477

3. L-Glutamate:NADP+ oxidoreductase (deaminating), EC 1.4.1.13, 1.4.1.2, 1.4.1.3, 1.4.1.4
   H2O + NADP(+) + L-glutamate <-> H(+) + NH4(+) + 2-oxoglutarate + NADPH  (intracellular)
   Genes: SNOG_05229 or SNOG_05230 or SNOG_01477 or SNOG_09723

Genes: SNOG_09723, SNOG_05229, SNOG_05230, SNOG_01477, SNOG_07840, SNOG_14379

Subsystem: D-Glutamine and D-glutamate metabolism